# Pentose phosphate pathway - Alloacidobacterium dinghuense
KEGG pathway adin00030
Organism: Alloacidobacterium dinghuense (Prokaryotes > Bacteria > Acidobacteriota > Alloacidobacterium)
The steps and any description are KEGG's general ones. This genome's genes are matched to them by orthology.
Class: Metabolism > Carbohydrate metabolism

[Pentose phosphate pathway (Pentose phosphate cycle) (module M00004, complete in this genome)]
Step 1: beta-D-Glucose 6-phosphate => D-Glucono-1,5-lactone 6-phosphate. beta-D-Glucose 6-phosphate + NADP+ <=> D-Glucono-1,5-lactone 6-phosphate + NADPH + H+ (R02736, EC 1.1.1.363, 1.1.1.49). Catalysed by glucose-6-phosphate 1-dehydrogenase: zwf (H7849_15490), zwf (H7849_02005). Alternatively: beta-D-Glucose 6-phosphate + NAD+ <=> D-Glucono-1,5-lactone 6-phosphate + NADH + H+ (R10907, EC 1.1.1.363). Catalysed by glucose-6-phosphate 1-dehydrogenase: zwf.
Step 2: D-Glucono-1,5-lactone 6-phosphate => 6-Phospho-D-gluconate. D-Glucono-1,5-lactone 6-phosphate + H2O <=> 6-Phospho-D-gluconate (R02035, EC 3.1.1.31). Catalysed by 6-phosphogluconolactonase: pgl (H7849_02010); 6-phosphogluconolactonase: H7849_15690, H7849_19410, H7849_24665, H7849_01665, H7849_03975.
Step 3: 6-Phospho-D-gluconate => D-Ribulose 5-phosphate. 6-Phospho-D-gluconate + NADP+ <=> D-Ribulose 5-phosphate + CO2 + NADPH + H+ (R01528, EC 1.1.1.44). Catalysed by 6-phosphogluconate dehydrogenase: gnd (H7849_22260). Alternatively: 6-Phospho-D-gluconate + NAD+ <=> D-Ribulose 5-phosphate + CO2 + NADH + H+ (R10221, EC 1.1.1.343). Catalysed by 6-phosphogluconate dehydrogenase: gnd.
Step 4: D-Ribulose 5-phosphate <=> D-Xylulose 5-phosphate (R01529, EC 5.1.3.1). Catalysed by ribulose-phosphate 3-epimerase: H7849_04550.
Step 5: From the product of step 3: D-Ribulose 5-phosphate <=> D-Ribose 5-phosphate. D-Ribose 5-phosphate <=> D-Ribulose 5-phosphate (R01056, EC 5.3.1.6). Catalysed by ribose 5-phosphate isomerase A: rpiA (H7849_16495); ribose 5-phosphate isomerase B: rpiB (H7849_01995).
Step 6: D-Ribose 5-phosphate + D-Xylulose 5-phosphate <=> Sedoheptulose 7-phosphate + D-Glyceraldehyde 3-phosphate. Sedoheptulose 7-phosphate + D-Glyceraldehyde 3-phosphate <=> D-Ribose 5-phosphate + D-Xylulose 5-phosphate (R01641, EC 2.2.1.1). Catalysed by transketolase: tkt (H7849_15145), tkt (H7849_01990).
Step 7: Sedoheptulose 7-phosphate + D-Glyceraldehyde 3-phosphate <=> D-Erythrose 4-phosphate + D-Fructose 6-phosphate (R08575, EC 2.2.1.2). Catalysed by transaldolase: H7849_19610, tal (H7849_24590), H7849_01350.
Step 8: D-Erythrose 4-phosphate + D-Xylulose 5-phosphate <=> D-Fructose 6-phosphate + D-Glyceraldehyde 3-phosphate. D-Fructose 6-phosphate + D-Glyceraldehyde 3-phosphate <=> D-Erythrose 4-phosphate + D-Xylulose 5-phosphate (R01067, EC 2.2.1.1). Catalysed by transketolase: tkt.
Step 9: D-Fructose 6-phosphate <=> alpha-D-Glucose 6-phosphate. alpha-D-Glucose 6-phosphate <=> D-Fructose 6-phosphate (R13199, EC 5.3.1.9). Catalysed by glucose-6-phosphate isomerase: pgi (H7849_10880).
Step 10: alpha-D-Glucose 6-phosphate <=> beta-D-Glucose 6-phosphate (R02739, EC 5.3.1.9). Catalysed by glucose-6-phosphate isomerase: pgi.

[Formaldehyde assimilation, ribulose monophosphate pathway (module M00345, partly present)]
Step 1: D-Ribulose 5-phosphate + Formaldehyde <=> D-arabino-Hex-3-ulose 6-phosphate. Reaction R05338. No gene is listed for this step.
Step 2: D-arabino-Hex-3-ulose 6-phosphate <=> D-Fructose 6-phosphate. Reaction R05339. No gene is listed for this step.
Step 3: D-Fructose 6-phosphate => D-Fructose 1,6-bisphosphate. ATP + D-Fructose 6-phosphate <=> ADP + D-Fructose 1,6-bisphosphate (R00756, EC 2.7.1.11). Catalysed by ATP-dependent phosphofructokinase / diphosphate-dependent phosphofructokinase: H7849_07920.
Step 4: D-Fructose 1,6-bisphosphate <=> D-Glyceraldehyde 3-phosphate. D-Fructose 1,6-bisphosphate <=> Glycerone phosphate + D-Glyceraldehyde 3-phosphate (R01068, EC 4.1.2.13). Catalysed by fructose-bisphosphate aldolase, class II: H7849_20085.

[Further reactions]
2-Dehydro-3-deoxy-6-phospho-D-gluconate <=> D-Glyceraldehyde 3-phosphate + Pyruvate (R05605, EC 4.1.2.14). Catalysed by 2-dehydro-3-deoxyphosphogluconate aldolase / (4S)-4-hydroxy-2-oxoglutarate aldolase: eda (H7849_02800).
D-Ribose 5-phosphate <=> 5-Phospho-alpha-D-ribose 1-diphosphate. ATP + D-Ribose 5-phosphate <=> AMP + 5-Phospho-alpha-D-ribose 1-diphosphate (R01049, EC 2.7.6.1). Catalysed by ribose-phosphate pyrophosphokinase: H7849_18670.
2-Dehydro-3-deoxy-D-gluconate => 2-Dehydro-3-deoxy-6-phospho-D-gluconate. ATP + 2-Dehydro-3-deoxy-D-gluconate <=> ADP + 2-Dehydro-3-deoxy-6-phospho-D-gluconate (R01541, EC 2.7.1.45). Catalysed by 2-dehydro-3-deoxygluconokinase: H7849_02795.
D-Xylulose 5-phosphate => D-Glyceraldehyde 3-phosphate. D-Xylulose 5-phosphate + Orthophosphate <=> Acetyl phosphate + D-Glyceraldehyde 3-phosphate + H2O (R01621, EC 4.1.2.9). Catalysed by xylulose-5-phosphate/fructose-6-phosphate phosphoketolase: H7849_25575.
D-Fructose 6-phosphate <=> D-Fructose 1,6-bisphosphate. Diphosphate + D-Fructose 6-phosphate <=> Orthophosphate + D-Fructose 1,6-bisphosphate (R00764, EC 2.7.1.90). Catalysed by ATP-dependent phosphofructokinase / diphosphate-dependent phosphofructokinase: H7849_07920.
alpha-D-Glucose 6-phosphate <=> beta-D-Fructose 6-phosphate (R02740, EC 5.3.1.9). Catalysed by glucose-6-phosphate isomerase: pgi.
D-Gluconic acid => 6-Phospho-D-gluconate. ATP + D-Gluconic acid <=> ADP + 6-Phospho-D-gluconate (R01737, EC 2.7.1.12). Catalysed by gluconokinase: H7849_06510.
D-Glycerate => 2-Phospho-D-glycerate. D-Glycerate + ATP <=> 2-Phospho-D-glycerate + ADP (R08572, EC 2.7.1.165). Catalysed by glycerate 2-kinase: H7849_11235.
D-Glucono-1,5-lactone => D-Gluconic acid. D-Glucono-1,5-lactone + H2O <=> D-Gluconic acid (R01519, EC 3.1.1.17). Catalysed by gluconolactonase: H7849_14590, H7849_15365, H7849_15685.
D-Ribose <=> D-Ribose 5-phosphate. ATP + D-Ribose <=> ADP + D-Ribose 5-phosphate (R01051, EC 2.7.1.15). Catalysed by ribokinase: rbsK (H7849_04150).
alpha-D-Ribose 1-phosphate <=> D-Ribose 5-phosphate (R01057, EC 5.4.2.2). Catalysed by phosphoglucomutase: H7849_13995.
beta-D-Glucose <=> D-Glucono-1,5-lactone. beta-D-Glucose + NAD+ <=> D-Glucono-1,5-lactone + NADH + H+ (R01520, EC 1.1.1.47). Catalysed by glucose 1-dehydrogenase: H7849_25645.
beta-D-Glucose <=> D-Glucono-1,5-lactone. beta-D-Glucose + NADP+ <=> D-Glucono-1,5-lactone + NADPH + H+ (R01521, EC 1.1.1.47). Catalysed by glucose 1-dehydrogenase: H7849_25645.
2-Deoxy-D-ribose 5-phosphate <=> D-Glyceraldehyde 3-phosphate. 2-Deoxy-D-ribose 5-phosphate <=> D-Glyceraldehyde 3-phosphate + Acetaldehyde (R01066, EC 4.1.2.4). Catalysed by deoxyribose-phosphate aldolase: deoC (H7849_09035).
Deoxyribose <=> 2-Deoxy-D-ribose 5-phosphate. 2-Deoxy-D-ribose 5-phosphate + ADP <=> Deoxyribose + ATP (R02750, EC 2.7.1.15). Catalysed by ribokinase: rbsK.

[Other genes on the map]
H7849_17510: glucose 1-dehydrogenase [K22969; EC 1.1.1.47]

[Modules complete in this genome]
Pentose phosphate pathway (Pentose phosphate cycle) (M00004)
PRPP biosynthesis, ribose-5P => PRPP (M00005)
Pentose phosphate pathway, oxidative phase, glucose-6P => ribulose-5P (M00006)
Pentose phosphate pathway, non-oxidative phase, fructose-6P => ribose-5P (M00007)
